# Phvul.001G101000 targets

Organism: Phaseolus vulgaris
Source: PlantRegMap
Method: promoter scan with the factor's binding motif, no further support

Genes with the motif in their promoter (817):
Phvul.006G120200, Phvul.004G155900, Phvul.008G180700, Phvul.002G278600, Phvul.003G199500, Phvul.005G123400, Phvul.007G082600, Phvul.011G200400, Phvul.002G019000, Phvul.005G042600, Phvul.003G179600, Phvul.003G037900, Phvul.003G117100, Phvul.001G176300, Phvul.004G041800, Phvul.002G088700, Phvul.011G002600, Phvul.008G250000, Phvul.001G168900, Phvul.011G123300, Phvul.011G062500, Phvul.001G184500, Phvul.008G129600, Phvul.005G127100, Phvul.002G088200,
Phvul.002G101800, Phvul.004G120500, Phvul.009G020200, Phvul.005G072100, Phvul.011G087100, Phvul.006G178400, Phvul.009G228700, Phvul.008G097100, Phvul.003G108000, Phvul.002G031400, Phvul.002G174900, Phvul.007G067300, Phvul.008G271500, Phvul.008G163200, Phvul.001G220500, Phvul.002G269000, Phvul.010G060600, Phvul.003G198300, Phvul.006G029700, Phvul.005G146700, Phvul.003G169800, Phvul.010G006800, Phvul.010G009500, Phvul.008G008500, Phvul.001G084200,
Phvul.008G151100, Phvul.008G087000, Phvul.011G046600, Phvul.009G128200, Phvul.006G185500, Phvul.011G008400, Phvul.009G118000, Phvul.006G049900, Phvul.003G113800, Phvul.003G130900, Phvul.009G019400, Phvul.009G022400, Phvul.007G262600, Phvul.001G191200, Phvul.008G074500, Phvul.008G186400, Phvul.002G027100, Phvul.002G282100, Phvul.008G288000, Phvul.007G244700, Phvul.003G285700, Phvul.006G179800, Phvul.009G242900, Phvul.003G292300, Phvul.001G026600,
Phvul.011G168500, Phvul.002G006500, Phvul.008G181200, Phvul.001G115800, Phvul.008G025600, Phvul.003G131500, Phvul.006G133700, Phvul.009G191400, Phvul.002G080800, Phvul.009G178500, Phvul.004G011700, Phvul.002G130400, Phvul.008G173600, Phvul.005G157400, Phvul.009G169700, Phvul.006G189900, Phvul.006G190600, Phvul.008G104300, Phvul.003G296900, Phvul.011G143900, Phvul.010G161700, Phvul.003G190300, Phvul.009G007600, Phvul.005G098700, Phvul.002G132500,
Phvul.008G228000, Phvul.008G013400, Phvul.002G293500, Phvul.005G155300, Phvul.003G080800, Phvul.010G036000, Phvul.009G218000, Phvul.009G003500, Phvul.005G050300, Phvul.002G304700, Phvul.003G016900, Phvul.003G213600, Phvul.002G169900, Phvul.011G115600, Phvul.002G105500, Phvul.001G188000, Phvul.008G151400, Phvul.005G097100, Phvul.007G087600, Phvul.010G096300, Phvul.007G088400, Phvul.003G168000, Phvul.003G172000, Phvul.002G285700, Phvul.008G218600,
Phvul.005G122800, Phvul.002G333600, Phvul.004G024800, Phvul.003G269600, Phvul.003G086900, Phvul.003G290400, Phvul.003G123000, Phvul.011G106500, Phvul.007G021500, Phvul.004G058400, Phvul.008G040200, Phvul.006G102900, Phvul.002G230100, Phvul.011G189300, Phvul.006G033600, Phvul.008G188700, Phvul.011G135600, Phvul.002G055200, Phvul.005G013500, Phvul.003G126400, Phvul.004G084900, Phvul.001G187000, Phvul.007G259400, Phvul.003G213700, Phvul.002G307000,
Phvul.004G174900, Phvul.005G181900, Phvul.010G153100, Phvul.002G305900, Phvul.007G201400, Phvul.009G198700, Phvul.003G097200, Phvul.003G252400, Phvul.011G164900, Phvul.009G118900, Phvul.010G158400, Phvul.002G135500, Phvul.003G192100, Phvul.003G184200, Phvul.011G122600, Phvul.005G145000, Phvul.009G024300, Phvul.003G189600, Phvul.010G059200, Phvul.008G265600, Phvul.011G125300, Phvul.009G119300, Phvul.006G181900, Phvul.010G049900, Phvul.001G175900,
Phvul.008G135400, Phvul.011G015700, Phvul.010G118000, Phvul.002G331900, Phvul.009G077000, Phvul.007G124100, Phvul.008G287100, Phvul.001G250000, Phvul.007G026400, Phvul.009G159300, Phvul.002G217500, Phvul.006G008800, Phvul.011G045500, Phvul.002G158700, Phvul.003G180300, Phvul.004G162200, Phvul.002G062700, Phvul.011G182700, Phvul.007G033300, Phvul.006G210000, Phvul.008G151000, Phvul.011G035900, Phvul.010G005600, Phvul.002G073200, Phvul.008G098900,
Phvul.001G123600, Phvul.010G143900, Phvul.006G034000, Phvul.002G258400, Phvul.007G200700, Phvul.009G132900, Phvul.010G136600, Phvul.006G125200, Phvul.009G165300, Phvul.002G163900, Phvul.003G181800, Phvul.007G188600, Phvul.003G028200, Phvul.001G188700, Phvul.011G061300, Phvul.009G134500, Phvul.005G108100, Phvul.007G034800, Phvul.007G002600, Phvul.005G109000, Phvul.001G189500, Phvul.008G166000, Phvul.002G166200, Phvul.005G169800, Phvul.008G223900,
Phvul.008G147100, Phvul.002G220200, Phvul.008G003900, Phvul.002G038600, Phvul.011G169500, Phvul.002G277500, Phvul.007G057900, Phvul.004G171100, Phvul.003G172400, Phvul.004G135900, Phvul.009G063100, Phvul.010G142900, Phvul.002G068400, Phvul.007G127500, Phvul.006G221800, Phvul.009G015400, Phvul.009G180600, Phvul.005G032700, Phvul.011G068600, Phvul.005G084600, Phvul.001G253300, Phvul.010G029200, Phvul.003G066500, Phvul.009G141800, Phvul.002G273700,
Phvul.001G034100, Phvul.006G205400, Phvul.004G158300, Phvul.001G134300, Phvul.001G148900, Phvul.007G221800, Phvul.002G263200, Phvul.005G069800, Phvul.003G167900, Phvul.011G140200, Phvul.005G177300, Phvul.009G080800, Phvul.009G226000, Phvul.011G135800, Phvul.002G188800, Phvul.001G072200, Phvul.001G071900, Phvul.003G185800, Phvul.001G252000, Phvul.007G161100, Phvul.006G013100, Phvul.007G225200, Phvul.002G263800, Phvul.001G118200, Phvul.007G266700,
Phvul.010G068800, Phvul.010G077000, Phvul.003G070600, Phvul.007G250800, Phvul.005G178600, Phvul.003G273800, Phvul.002G131300, Phvul.007G234300, Phvul.001G093600, Phvul.001G073300, Phvul.005G117500, Phvul.008G172200, Phvul.009G001400, Phvul.010G025600, Phvul.001G105000, Phvul.004G076600, Phvul.008G172800, Phvul.008G134800, Phvul.001G212900, Phvul.009G215000, Phvul.009G239300, Phvul.010G125500, Phvul.006G076600, Phvul.011G110700, Phvul.004G152100,
Phvul.008G281800, Phvul.009G073400, Phvul.003G207300, Phvul.008G196900, Phvul.008G267000, Phvul.001G104500, Phvul.006G149000, Phvul.002G228300, Phvul.003G020300, Phvul.006G142300, Phvul.006G141700, Phvul.004G124400, Phvul.001G210400, Phvul.003G123900, Phvul.008G015500, Phvul.009G081100, Phvul.009G245800, Phvul.011G084200, Phvul.002G058100, Phvul.010G164900, Phvul.010G081500, Phvul.004G089500, Phvul.002G316000, Phvul.002G214400, Phvul.008G084000,
Phvul.011G147400, Phvul.001G238800, Phvul.009G033200, Phvul.008G124600, Phvul.008G271300, Phvul.004G097800, Phvul.002G196600, Phvul.009G207500, Phvul.009G184200, Phvul.001G061400, Phvul.010G062700, Phvul.009G023100, Phvul.003G190100, Phvul.002G194700, Phvul.008G043400, Phvul.009G126800, Phvul.001G010700, Phvul.009G229900, Phvul.010G086500, Phvul.011G006800, Phvul.008G176300, Phvul.009G174800, Phvul.009G044100, Phvul.009G106100, Phvul.003G218700,
Phvul.007G273800, Phvul.003G296600, Phvul.008G076400, Phvul.007G042700, Phvul.003G026500, Phvul.003G147200, Phvul.001G226900, Phvul.011G106700, Phvul.005G156900, Phvul.006G093500, Phvul.001G128500, Phvul.004G095800, Phvul.003G114100, Phvul.007G010000, Phvul.001G180500, Phvul.007G022500, Phvul.003G111500, Phvul.002G074200, Phvul.011G146700, Phvul.007G023600, Phvul.002G169700, Phvul.005G049100, Phvul.008G097000, Phvul.005G054600, Phvul.001G249100,
Phvul.010G078100, Phvul.005G173000, Phvul.007G061500, Phvul.008G052100, Phvul.006G023700, Phvul.010G165800, Phvul.006G159900, Phvul.007G011500, Phvul.001G076800, Phvul.002G190900, Phvul.005G090100, Phvul.009G146800, Phvul.001G067800, Phvul.003G017800, Phvul.008G201600, Phvul.006G129700, Phvul.004G143400, Phvul.011G009000, Phvul.005G025200, Phvul.010G055100, Phvul.003G063900, Phvul.010G059300, Phvul.008G189900, Phvul.008G286700, Phvul.005G121800,
Phvul.009G084000, Phvul.001G154500, Phvul.002G121700, Phvul.009G075500, Phvul.011G134500, Phvul.005G042500, Phvul.010G075000, Phvul.007G210800, Phvul.007G248100, Phvul.005G013700, Phvul.009G041600, Phvul.003G176400, Phvul.001G151200, Phvul.011G155800, Phvul.008G060200, Phvul.002G180500, Phvul.011G083000, Phvul.002G124900, Phvul.006G217500, Phvul.008G145400, Phvul.001G008000, Phvul.002G101100, Phvul.001G149900, Phvul.003G237600, Phvul.009G148200,
Phvul.011G111300, Phvul.006G019000, Phvul.001G179700, Phvul.011G037000, Phvul.001G017500, Phvul.009G156400, Phvul.009G255000, Phvul.001G209600, Phvul.009G229700, Phvul.006G208500, Phvul.010G101900, Phvul.008G287000, Phvul.003G066600, Phvul.001G180200, Phvul.008G150800, Phvul.006G028600, Phvul.001G172300, Phvul.008G004300, Phvul.007G138700, Phvul.001G065400, Phvul.008G121000, Phvul.009G106300, Phvul.009G110200, Phvul.010G121300, Phvul.009G042000,
Phvul.010G000600, Phvul.007G022700, Phvul.007G024500, Phvul.005G098300, Phvul.011G099300, Phvul.010G014300, Phvul.004G154000, Phvul.003G183700, Phvul.001G148400, Phvul.004G071600, Phvul.001G263900, Phvul.009G247400, Phvul.002G105700, Phvul.001G192800, Phvul.007G240300, Phvul.009G094200, Phvul.007G166200, Phvul.002G053300, Phvul.006G170300, Phvul.005G180700, Phvul.010G018600, Phvul.005G075200, Phvul.009G025200, Phvul.005G155500, Phvul.004G100700,
Phvul.006G198800, Phvul.002G003900, Phvul.004G158900, Phvul.011G065800, Phvul.001G154400, Phvul.003G113400, Phvul.003G065700, Phvul.006G210400, Phvul.005G151200, Phvul.009G245200, Phvul.009G088100, Phvul.003G202900, Phvul.010G002800, Phvul.009G254700, Phvul.001G242400, Phvul.004G076700, Phvul.006G175100, Phvul.L004100, Phvul.007G191600, Phvul.001G090000, Phvul.002G009200, Phvul.003G175500, Phvul.005G026000, Phvul.001G064000, Phvul.007G073400,
Phvul.002G303400, Phvul.001G065100, Phvul.011G132300, Phvul.006G158400, Phvul.001G015200, Phvul.009G130200, Phvul.004G158000, Phvul.004G156900, Phvul.006G201300, Phvul.003G195900, Phvul.008G010300, Phvul.003G021400, Phvul.009G220400, Phvul.005G172000, Phvul.008G180600, Phvul.001G089100, Phvul.006G029800, Phvul.002G035000, Phvul.007G218000, Phvul.001G219800, Phvul.009G197500, Phvul.004G067800, Phvul.003G000800, Phvul.002G106400, Phvul.005G111300,
Phvul.010G008000, Phvul.004G095600, Phvul.011G032200, Phvul.003G095200, Phvul.006G102200, Phvul.003G289300, Phvul.002G295600, Phvul.010G007000, Phvul.005G184200, Phvul.002G265700, Phvul.007G098900, Phvul.007G217900, Phvul.008G221700, Phvul.006G155400, Phvul.011G134900, Phvul.007G059600, Phvul.007G146700, Phvul.003G284100, Phvul.006G221900, Phvul.005G014600, Phvul.002G230600, Phvul.002G169800, Phvul.005G096300, Phvul.008G117800, Phvul.009G011700,
Phvul.003G123600, Phvul.002G319500, Phvul.001G045300, Phvul.009G141300, Phvul.005G174500, Phvul.005G062500, Phvul.008G123400, Phvul.001G031700, Phvul.004G091100, Phvul.003G065300, Phvul.006G013700, Phvul.001G112700, Phvul.006G025000, Phvul.009G109500, Phvul.001G109200, Phvul.006G173900, Phvul.010G057100, Phvul.001G252800, Phvul.010G002100, Phvul.001G024700, Phvul.002G144000, Phvul.001G235600, Phvul.001G096900, Phvul.003G190800, Phvul.010G019400,
Phvul.007G159000, Phvul.009G017500, Phvul.008G047500, Phvul.009G218500, Phvul.011G096300, Phvul.001G206100, Phvul.009G207200, Phvul.007G092600, Phvul.003G220600, Phvul.003G020800, Phvul.010G001500, Phvul.005G045600, Phvul.010G071500, Phvul.006G096700, Phvul.002G316300, Phvul.003G216500, Phvul.001G039200, Phvul.007G267300, Phvul.009G084200, Phvul.011G014700, Phvul.002G169200, Phvul.011G144100, Phvul.005G043600, Phvul.003G058900, Phvul.007G279100,
Phvul.003G024900, Phvul.009G127300, Phvul.009G226200, Phvul.006G216700, Phvul.009G219900, Phvul.001G042200, Phvul.009G254000, Phvul.005G181100, Phvul.003G123400, Phvul.003G089600, Phvul.008G094800, Phvul.009G225800, Phvul.008G080000, Phvul.007G146800, Phvul.009G016700, Phvul.008G136300, Phvul.001G177800, Phvul.009G060400, Phvul.003G085000, Phvul.003G089700, Phvul.009G137200, Phvul.007G216900, Phvul.009G023200, Phvul.005G059400, Phvul.009G140400,
Phvul.002G191200, Phvul.003G006000, Phvul.008G121100, Phvul.006G218100, Phvul.011G053800, Phvul.004G129900, Phvul.003G061300, Phvul.001G230500, Phvul.006G018600, Phvul.002G332200, Phvul.007G086000, Phvul.001G081200, Phvul.011G177800, Phvul.005G098900, Phvul.008G253200, Phvul.009G123400, Phvul.011G185400, Phvul.008G221900, Phvul.002G116400, Phvul.005G149500, Phvul.003G091800, Phvul.007G174500, Phvul.009G092500, Phvul.002G278500, Phvul.009G061300,
Phvul.003G042300, Phvul.007G212300, Phvul.009G101900, Phvul.003G029900, Phvul.005G082800, Phvul.007G077300, Phvul.007G178700, Phvul.002G328300, Phvul.008G130700, Phvul.001G012800, Phvul.002G332300, Phvul.008G263900, Phvul.002G157600, Phvul.003G224000, Phvul.L007400, Phvul.009G114900, Phvul.005G085500, Phvul.001G138000, Phvul.007G205900, Phvul.004G064700, Phvul.005G184600, Phvul.003G105300, Phvul.002G093900, Phvul.006G108000, Phvul.009G155000,
Phvul.001G239200, Phvul.001G103700, Phvul.003G127200, Phvul.008G183800, Phvul.011G010400, Phvul.009G202200, Phvul.004G089400, Phvul.007G039500, Phvul.011G157500, Phvul.006G162600, Phvul.007G221200, Phvul.004G018200, Phvul.005G134900, Phvul.006G006200, Phvul.005G151300, Phvul.009G121500, Phvul.008G086000, Phvul.008G151300, Phvul.008G291800, Phvul.001G222300, Phvul.010G081300, Phvul.011G036500, Phvul.007G166100, Phvul.005G135400, Phvul.005G147400,
Phvul.009G226700, Phvul.002G099600, Phvul.003G044600, Phvul.009G005300, Phvul.006G045300, Phvul.006G120100, Phvul.003G092100, Phvul.001G014400, Phvul.001G087400, Phvul.005G083200, Phvul.001G047700, Phvul.004G125500, Phvul.010G109600, Phvul.011G151600, Phvul.005G032100, Phvul.011G057300, Phvul.002G267000, Phvul.007G188300, Phvul.011G117400, Phvul.001G210300, Phvul.008G186200, Phvul.002G303500, Phvul.007G229700, Phvul.001G261500, Phvul.006G204400,
Phvul.003G189100, Phvul.011G212400, Phvul.007G024700, Phvul.008G229700, Phvul.009G059700, Phvul.001G172800, Phvul.001G082700, Phvul.002G010900, Phvul.011G182400, Phvul.003G130000, Phvul.010G087200, Phvul.001G061800, Phvul.002G150800, Phvul.008G274300, Phvul.007G247600, Phvul.009G176100, Phvul.002G210200, Phvul.007G226300, Phvul.008G054200, Phvul.006G104600, Phvul.003G247600, Phvul.007G230400, Phvul.010G061400, Phvul.011G096400, Phvul.003G197300,
Phvul.002G317500, Phvul.008G091300, Phvul.005G090900, Phvul.007G171400, Phvul.006G113900, Phvul.008G273400, Phvul.006G127100, Phvul.008G146500, Phvul.003G240800, Phvul.006G006400, Phvul.003G294500, Phvul.006G168100, Phvul.009G104100, Phvul.007G086800, Phvul.006G095500, Phvul.010G026800, Phvul.001G164900, Phvul.004G016700, Phvul.007G084100, Phvul.010G054800, Phvul.002G280900, Phvul.009G048900, Phvul.007G107100, Phvul.002G210700, Phvul.007G188200,
Phvul.004G089200, Phvul.008G119300, Phvul.003G265700, Phvul.001G056800, Phvul.005G142500, Phvul.011G037300, Phvul.011G064200, Phvul.002G150200, Phvul.001G134400, Phvul.008G265700, Phvul.002G306800, Phvul.008G155600, Phvul.011G049300, Phvul.002G151300, Phvul.003G094000, Phvul.011G072100, Phvul.005G067500, Phvul.011G037200, Phvul.011G194200, Phvul.001G171800, Phvul.011G122200, Phvul.009G137600, Phvul.005G084500, Phvul.008G083700, Phvul.002G153100,
Phvul.008G014500, Phvul.009G154600, Phvul.004G087400, Phvul.011G150300, Phvul.008G152600, Phvul.001G079300, Phvul.006G119800, Phvul.011G011300, Phvul.002G065500, Phvul.009G077800, Phvul.007G120100, Phvul.001G089200, Phvul.003G240300, Phvul.010G159600, Phvul.011G177400, Phvul.010G142600, Phvul.011G117100
